L-phenylalanine biosynthesis in Leptospira ellinghausenii

Class: Amino-acid biosynthesis. Proteins placed by automatic annotation (unreviewed entries).

Sub-pathway: phenylpyruvate from prephenate
Step 1 of 1: prephenate dehydratase (EC 4.2.1.51); chorismate mutase (EC 5.4.99.5). Genes: pheA (LPTSP2_09420, A0A2P2DAK2)
  prephenate + H(+) = 3-phenylpyruvate + CO2 + H2O [RHEA:21648]
  chorismate = prephenate [RHEA:13897]
